Organism: Hordeum vulgare

Inferred computationally, by protein orthology, from the curated rice pathway; names of forms and residue numbers follow that pathway's proteins.

Steps (the source gives no order; links and order are inferred where one step's product is used by another):

Reaction 1: Auxin efflux transport (plasma membrane)
IAA(-) [cytosol] -> IAA(-) [periplasmic space]
Catalyst: (PIN) Auxin efflux transporter [plasma membrane], auxin efflux transmembrane transporter activity
Where:
  IAA(-) = indole-3-acetate
  (PIN) Auxin efflux transporter = any of HORVU.MOREX.r3.4HG0356750, LOC123412647, LOC123440174
Leads to: step 2

Reaction 2: Auxin influx transport (plasma membrane)
IAA(-) [periplasmic space] -> IAA(-) [cytosol]
Catalyst: LOC123404400 [plasma membrane], iron-nicotianamine transmembrane transporter activity
Leads to: step 1

Participating genes (4): HORVU.MOREX.r3.4HG0356750, LOC123404400, LOC123412647, LOC123440174

Name of the pathway: Polar auxin transport
Plant Reactome R-HVU-8858053; GO: auxin polar transport (GO:0009926)

Parent pathway: Auxin transport; Root gravitropism